Organism: Carpinus fangiana
Source: MapMan bin assignment (PLAZA 5.0)

Polypeptide (6):
Cfa002786, Cfa008850, Cfa007311, Cfa002787, Cfa012745, Cfa011173

Receptor (3):
Cfa021897, Cfa019174, Cfa018275

MapMan bin: Phytohormone action > signalling peptides > NCRP (non-cysteine-rich-peptide) category > GLV/RGF/CLEL-peptide activity
Identifier: 11.10.1.8
Parent bin: Phytohormone action > signalling peptides > NCRP (non-cysteine-rich-peptide) category
Child terms with annotated genes: Phytohormone action > signalling peptides > NCRP (non-cysteine-rich-peptide) category > GLV/RGF/CLEL-peptide activity > RGF-precursor polypeptide (6); Phytohormone action > signalling peptides > NCRP (non-cysteine-rich-peptide) category > GLV/RGF/CLEL-peptide activity > RGF-peptide receptor (RGFR) (3)
